Organism: Liquorilactobacillus satsumensis DSM 16230 = JCM 12392. Proteins placed by automatic annotation (unreviewed entries).

Member: glycerol-3-phosphate dehydrogenase [NAD(P)(+)] (EC 1.1.1.94); glycerol-3-phosphate dehydrogenase (NAD(+)) (EC 1.1.1.8). Genes: gpsA (FD50_GL002172, A0A0R1V4W1)
  sn-glycerol 3-phosphate + NAD(+) = dihydroxyacetone phosphate + NADH + H(+) [RHEA:11092]
  sn-glycerol 3-phosphate + NADP(+) = dihydroxyacetone phosphate + NADPH + H(+) [RHEA:11096]

Pathway: glycerophospholipid metabolism (membrane lipid metabolism) in Liquorilactobacillus satsumensis DSM 16230 = JCM 12392.
